A KEGG organism pathway
Organism: Thioalkalivibrio paradoxus (Prokaryotes > Bacteria > other Gammaproteobacteria > Thioalkalivibrio)
Projected from a reference pathway through KEGG orthologs, so not all of it need apply to this organism.

Reactions
L-Asparagine => L-Aspartate. L-Asparagine + H2O <=> L-Aspartate + Ammonia (R00485, EC 3.5.1.1). Catalysed by L-asparaginase / beta-aspartyl-peptidase: THITH_06645.
3-Cyano-L-alanine => gamma-Glutamyl-beta-cyanoalanine. 3-Cyano-L-alanine + L-Glutamate <=> gamma-Glutamyl-beta-cyanoalanine + H2O (R03970, EC 2.3.2.2). Catalysed by gamma-glutamyltranspeptidase / glutathione hydrolase: THITH_07425, THITH_17350.
3-Aminopropiononitrile => gamma-Glutamyl-beta-aminopropiononitrile. 3-Aminopropiononitrile + L-Glutamate <=> gamma-Glutamyl-beta-aminopropiononitrile + H2O (R03971, EC 2.3.2.2). Catalysed by gamma-glutamyltranspeptidase / glutathione hydrolase: THITH_07425, THITH_17350.
Glycine <=> L-Serine. 5,10-Methylenetetrahydrofolate + Glycine + H2O <=> Tetrahydrofolate + L-Serine (R00945, EC 2.1.2.1). Catalysed by glycine hydroxymethyltransferase: glyA (THITH_05105).

The pathway described above: Cyanoamino acid metabolism - Thioalkalivibrio paradoxus
KEGG pathway tti00460
Class: Metabolism > Metabolism of other amino acids
